Purine nucleoside salvage in Leifsonia tongyongensis

Class: Purine metabolism. Proteins placed by automatic annotation (unreviewed entries).

Member: purine-nucleoside phosphorylase (EC 2.4.2.1). Genes: G3T36_14025 (A0A6L9Y149)
  a purine 2'-deoxy-D-ribonucleoside + phosphate = a purine nucleobase + 2-deoxy-alpha-D-ribose 1-phosphate [RHEA:36431]
